Pyruvate fermentation to lactate in Drosophila virilis

Class: Fermentation. Proteins placed by automatic annotation (unreviewed entries).

Sub-pathway: (S)-lactate from pyruvate
Step 1 of 1: L-lactate dehydrogenase (EC 1.1.1.27). Genes: Dvir\GJ11996 (Dvir_GJ11996, B4LI89), Dvir\GJ17738 (Dvir_GJ17738, B4LT74), Dvir\GJ26016 (Dvir_GJ26016, A0A0Q9W4A4)
  (S)-lactate + NAD(+) = pyruvate + NADH + H(+) [RHEA:23444]
